Ligases: forming carbon-oxygen bonds (EC 6.1) in the metabolic network seed_Seed93061_3 of Staphylococcus aureus (strain NCTC 8325 / PS 47)

- D-alanine-poly(phosphoribitol) ligase (rxn10191): 45 D-alanine + 45 ATP + Prenol-45n teichoic acid => 45 diphosphate + Prenol-45n teichoic acid-alanine substituted + 45 AMP [cytoplasm]. Genes: peg.836 and peg.837 and peg.838 and peg.839. EC 6.1.1.13
- L-glutamate:tRNA(Glu) ligase (AMP-forming) (rxn06937): ATP + L-glutamate + a tRNAglu => diphosphate + AMP + L-Glutamyl-tRNA-Glu [cytoplasm]. Genes: peg.514. EC 6.1.1.17, 6.1.1.24
